Organism: Carica papaya
Source: MapMan bin assignment (PLAZA 5.0)

Genes assigned to this bin (1):
- Cpa.g.sc1.5

MapMan bin: Protein biosynthesis > mRNA quality control > NMD Nonsense-Mediated Decay > SMG1C protein kinase complex > component SMG8
Identifier: 17.3.2.2.2
Parent bin: Protein biosynthesis > mRNA quality control > NMD Nonsense-Mediated Decay > SMG1C protein kinase complex
